L-leucine degradation in Cottoperca gobio

Class: Amino-acid degradation. Proteins placed by automatic annotation (unreviewed entries).

Sub-pathway: (S)-3-hydroxy-3-methylglutaryl-CoA from 3-isovaleryl-CoA
Step 1 of 3: isovaleryl-CoA dehydrogenase (EC 1.3.8.4); short-chain acyl-CoA dehydrogenase (EC 1.3.8.1). Genes: ivd (A0A6J2S5K0)
  3-methylbutanoyl-CoA + oxidized [electron-transfer flavoprotein] + H(+) = 3-methylbut-2-enoyl-CoA + reduced [electron-transfer flavoprotein] [RHEA:12276]
  pentanoyl-CoA + oxidized [electron-transfer flavoprotein] + H(+) = (2E)-pentenoyl-CoA + reduced [electron-transfer flavoprotein] [RHEA:43456]
  hexanoyl-CoA + oxidized [electron-transfer flavoprotein] + H(+) = (2E)-hexenoyl-CoA + reduced [electron-transfer flavoprotein] [RHEA:43464]
  butanoyl-CoA + oxidized [electron-transfer flavoprotein] + H(+) = (2E)-butenoyl-CoA + reduced [electron-transfer flavoprotein] [RHEA:24004]
Step 2 of 3: methylcrotonoyl-CoA carboxylase (EC 6.4.1.4). Genes: LOC115007508 (A0A6J2PKV4), mccc2 (A0A6J2QH50)
  3-methylbut-2-enoyl-CoA + hydrogencarbonate + ATP = 3-methyl-(2E)-glutaconyl-CoA + ADP + phosphate + H(+) [RHEA:13589]
